Organism: Microvirga lupini. Proteins placed by automatic annotation (unreviewed entries).

Sub-pathway: FMN from riboflavin (ATP route)
Step 1 of 1: riboflavin kinase (EC 2.7.1.26); FAD synthase (EC 2.7.7.2). Genes: FHR70_002108 (A0A7W4YXA9)
  riboflavin + ATP = FMN + ADP + H(+) [RHEA:14357]
  FMN + ATP + H(+) = FAD + diphosphate [RHEA:17237]

Pathway: FMN biosynthesis (cofactor biosynthesis) in Microvirga lupini.
